A KEGG organism pathway
Organism: Azospirillum brasilense Az39 (Prokaryotes > Bacteria > Alphaproteobacteria > Azospirillum)
Derived from the reference map by orthology, which does not show that the pathway is active here.

## Genes
  ABAZ39_13400: phospholipase [K01115; EC 3.1.4.4]

Name of this pathway: Endocytosis - Azospirillum brasilense Az39
KEGG pathway abq04144
Class: Cellular Processes > Transport and catabolism
